Pathway: Chloroalkane and chloroalkene degradation - Klebsiella planticola
KEGG pathway rpln00625
Organism: Klebsiella planticola (Prokaryotes > Bacteria > Enterobacteria > Klebsiella)
Genes are placed on KEGG's reference pathway by orthology. The organism may not use every step.
Class: Metabolism > Xenobiotics biodegradation and metabolism

## Reactions
  trans-3-Chloro-2-propene-1-ol => trans-3-Chloroallyl aldehyde. trans-3-Chloro-2-propene-1-ol + NAD+ <=> trans-3-Chloroallyl aldehyde + NADH + H+ (R05233, EC 1.1.1.1). Catalysed by S-(hydroxymethyl)glutathione dehydrogenase / alcohol dehydrogenase: B1209_14435; acetaldehyde dehydrogenase / alcohol dehydrogenase: B1209_10595; alcohol dehydrogenase, propanol-preferring: B1209_13775; alcohol dehydrogenase: B1209_26495.
  cis-3-Chloro-2-propene-1-ol => cis-3-Chloroallyl aldehyde. cis-3-Chloro-2-propene-1-ol + NAD+ <=> cis-3-Chloroallyl aldehyde + NADH + H+ (R05234, EC 1.1.1.1). Catalysed by S-(hydroxymethyl)glutathione dehydrogenase / alcohol dehydrogenase: B1209_14435; acetaldehyde dehydrogenase / alcohol dehydrogenase: B1209_10595; alcohol dehydrogenase, propanol-preferring: B1209_13775; alcohol dehydrogenase: B1209_26495.
